Protein homeostasis > ubiquitin-proteasome system > ubiquitin-fold protein deconjugation > SUMO deconjugation
Triticum dicoccoides, MapMan bin assignment (PLAZA 5.0)

Identifier: 19.2.3.2
Parent bin: Protein homeostasis > ubiquitin-proteasome system > ubiquitin-fold protein deconjugation
Child terms with annotated genes: Protein homeostasis > ubiquitin-proteasome system > ubiquitin-fold protein deconjugation > SUMO deconjugation > protease (ELS) (5); Protein homeostasis > ubiquitin-proteasome system > ubiquitin-fold protein deconjugation > SUMO deconjugation > protease (OTS) (5); Protein homeostasis > ubiquitin-proteasome system > ubiquitin-fold protein deconjugation > SUMO deconjugation > protease (FUG) (4); Protein homeostasis > ubiquitin-proteasome system > ubiquitin-fold protein deconjugation > SUMO deconjugation > peptidase (DeSI) (4)

Protein homeostasis > ubiquitin-proteasome system > ubiquitin-fold protein deconjugation > SUMO deconjugation > protease (ELS) (5):
LOC119268044, LOC119285730, LOC119296125, LOC119353347, TRIDC2BG016480

Protein homeostasis > ubiquitin-proteasome system > ubiquitin-fold protein deconjugation > SUMO deconjugation > protease (OTS) (5):
LOC119307491 LOC119341605 LOC119268911 LOC119327889 TRIDC5AG008150

Protein homeostasis > ubiquitin-proteasome system > ubiquitin-fold protein deconjugation > SUMO deconjugation > protease (FUG) (4):
TRIDC3BG065040, TRIDC4AG032300, TRIDC4BG016510, TRIDC3BG077270

Protein homeostasis > ubiquitin-proteasome system > ubiquitin-fold protein deconjugation > SUMO deconjugation > peptidase (DeSI) (4):
- LOC119324258 (desumoylating isopeptidase 1-like)
- LOC119321107 (uncharacterized protein KIAA0754-like)
- LOC119268685 (uncharacterized LOC119268685)
- LOC119318481 (desumoylating isopeptidase 1-like)
